MapMan bin: Protein biosynthesis > organelle machinery > mitochondrial ribosome > mitochondrial ribosome-associated proteins > regulatory protein (PNM1)
Species: Oryza alta
Database: MapMan bin assignment (PLAZA 5.0)
Identifier: 17.7.1.3.1
Parent bin: Protein biosynthesis > organelle machinery > mitochondrial ribosome > mitochondrial ribosome-associated proteins

Genes assigned to this bin (2):
- GWHGAZTO044926
- GWHGAZTO092451
